A KEGG organism pathway
Organism: Plasmodium knowlesi (Eukaryotes > Protists > Alveolates > Apicomplexans)
Derived from the reference map by orthology, which does not show that the pathway is active here.

Genes
PKNH_1222800 (7322050): ATP-dependent RNA helicase DBP5, putative [K18655; EC 5.6.2.7]
PKNH_0713100 (7320151): SUMO-conjugating enzyme UBC9, putative [K10577]
PKNH_1450100 (7323166): protein transport protein SEC13, putative [K14004]
PKNH_0303700 (7318776): TMEM33 domain-containing protein, putative [K20724]
PKNH_1428200 (7323060): karyopherin alpha, putative [K15042]
PKNH_1425100 (7323482): importin subunit beta, putative [K14293]
PKNH_1122100 (7321514): transportin, putative [K18752]
PKNH_1008900 (7321178): karyopherin beta, putative [K20222]
PKNH_0104500 (7318545): importin-7, putative [K20223]
PKNH_0840200 (7320363): exportin-1, putative [K14290]
PKNH_0731500 (7320056): importin alpha re-exporter, putative [K18423]
PKNH_1416600 (7323566): exportin-T, putative [K14288]
PKNH_0708100 (7320102): uncharacterized protein [K18460]
PKNH_0915400 (7320740): GTP-binding nuclear protein RAN/TC4, putative [K07936]
PKNH_1114400 (7321822): elongation factor 1-alpha, putative [K03231]
PKNH_1114500 (7321823): elongation factor 1-alpha [K03231]
PKNH_0507100 (7319429): nuclear cap-binding protein subunit 2, putative [K12883]
PKNH_0213900 (7318706): NMD3-like protein [K07562]
PKNH_1352100 (7322924): RNA-binding protein 8A, putative [K12876]
PKNH_0320600 (7318752): mago nashi protein homologue, putative [K12877]
PKNH_0514600 (7319405): eukaryotic initiation factor 4A-III, putative [K13025; EC 5.6.2.7]
PKNH_1134300 (7321431): RNA and export factor binding protein, putative [K12881]
PKNH_0804200 (7320527): regulator of nonsense transcripts 1, putative [K14326; EC 5.6.2.5, 5.6.2.3]
PKNH_0723700 (7319981): armadillo repeat protein, putative [K14327]
PKNH_1200900 (7322518): regulator of nonsense transcripts 3B, putative [K14328]
PKNH_0411300 (7319243): ATP-dependent RNA helicase UAP56, putative [K12812; EC 5.6.2.7]
PKNH_1308900 (7322836): mago-binding protein, putative [K14294]

The pathway described above: Nucleocytoplasmic transport - Plasmodium knowlesi
KEGG pathway pkn03013
Class: Genetic Information Processing > Translation

The exchange of molecules between the nucleus and cytoplasm is mediated through nuclear pore complexes (NPCs) embedded in the nuclear envelope. The NPC is composed of highly conserved, distinct structural modules: the inner pore ring, the cytoplasmic and nuclear rings as well as the cytoplasmic filaments and the nuclear basket. Nuclear transport receptors (e.g. importins and exportins) mediate translocation of cargos through the NPC. Cargo proteins harbouring a nuclear export signal (NES) bind to exportins and Ran-GTP to form an export complex in the nucleoplasm. Nuclear export of bulk mRNA is provided by the non-karyopherin transport proteins TAP-p15 in a Ran-GTP-independent manner. Several EJC factors are known to function in mRNA export.

Related pathways
mRNA surveillance pathway
